Fatty acid degradation - Bemisia tabaci (sweet potato whitefly)
KEGG pathway btab00071
Organism: Bemisia tabaci (sweet potato whitefly) (Eukaryotes > Animals > Insects > other Insecta)
The steps and any description are KEGG's general ones. This genome's genes are matched to them by orthology.
Class: Metabolism > Lipid metabolism

[beta-Oxidation (module M00087, complete in this genome)]
1. Palmitoyl-CoA => trans-Hexadec-2-enoyl-CoA. Palmitoyl-CoA + FAD <=> trans-Hexadec-2-enoyl-CoA + FADH2 (R01279, EC 1.3.3.6, 1.3.8.7, 1.3.8.9). Catalysed by acyl-CoA oxidase: 109035125, 109036669, ACOX1 (109038660); acyl-CoA dehydrogenase: Mcad (109035064); very long chain acyl-CoA dehydrogenase: Acadvl (109036499).
2. trans-Hexadec-2-enoyl-CoA <=> (S)-3-Hydroxyhexadecanoyl-CoA. (S)-3-Hydroxyhexadecanoyl-CoA <=> trans-Hexadec-2-enoyl-CoA + H2O (R04738, EC 4.2.1.17). Catalysed by enoyl-CoA hydratase: 109038129; enoyl-CoA hydratase / long-chain 3-hydroxyacyl-CoA dehydrogenase: 109036133.
3. (S)-3-Hydroxyhexadecanoyl-CoA <=> 3-Oxopalmitoyl-CoA. (S)-3-Hydroxyhexadecanoyl-CoA + NAD+ <=> 3-Oxopalmitoyl-CoA + NADH + H+ (R04737, EC 1.1.1.211, 1.1.1.35). Catalysed by 3-hydroxyacyl-CoA dehydrogenase: 109035749; enoyl-CoA hydratase / long-chain 3-hydroxyacyl-CoA dehydrogenase: 109036133.
4. 3-Oxopalmitoyl-CoA <=> Tetradecanoyl-CoA + Acetyl-CoA. Tetradecanoyl-CoA + Acetyl-CoA <=> CoA + 3-Oxopalmitoyl-CoA (R03991, EC 2.3.1.16). Catalysed by acetyl-CoA acyltransferase 2: yip2 (109043937); acetyl-CoA acyltransferase: Mtpbeta (109031811).
5. Tetradecanoyl-CoA => trans-Tetradec-2-enoyl-CoA. Tetradecanoyl-CoA + FAD <=> trans-Tetradec-2-enoyl-CoA + FADH2 (R03990, EC 1.3.3.6, 1.3.8.7, 1.3.8.9). Catalysed by acyl-CoA oxidase: 109035125, 109036669, ACOX1; acyl-CoA dehydrogenase: Mcad; very long chain acyl-CoA dehydrogenase: Acadvl.
6. trans-Tetradec-2-enoyl-CoA <=> (S)-3-Hydroxytetradecanoyl-CoA. (S)-3-Hydroxytetradecanoyl-CoA <=> trans-Tetradec-2-enoyl-CoA + H2O (R04740, EC 4.2.1.17). Catalysed by enoyl-CoA hydratase: 109038129; enoyl-CoA hydratase / long-chain 3-hydroxyacyl-CoA dehydrogenase: 109036133.
7. (S)-3-Hydroxytetradecanoyl-CoA <=> 3-Oxotetradecanoyl-CoA. (S)-3-Hydroxytetradecanoyl-CoA + NAD+ <=> 3-Oxotetradecanoyl-CoA + NADH (R04739, EC 1.1.1.211, 1.1.1.35). Catalysed by 3-hydroxyacyl-CoA dehydrogenase: 109035749; enoyl-CoA hydratase / long-chain 3-hydroxyacyl-CoA dehydrogenase: 109036133.
8. 3-Oxotetradecanoyl-CoA <=> Lauroyl-CoA + Acetyl-CoA. Lauroyl-CoA + Acetyl-CoA <=> CoA + 3-Oxotetradecanoyl-CoA (R03858, EC 2.3.1.16). Catalysed by acetyl-CoA acyltransferase 2: yip2; acetyl-CoA acyltransferase: Mtpbeta.
9. Lauroyl-CoA => 2-trans-Dodecenoyl-CoA. Lauroyl-CoA + FAD <=> 2-trans-Dodecenoyl-CoA + FADH2 (R03857, EC 1.3.3.6, 1.3.8.7). Catalysed by acyl-CoA oxidase: 109035125, 109036669, ACOX1; acyl-CoA dehydrogenase: Mcad.
10. 2-trans-Dodecenoyl-CoA <=> (S)-3-Hydroxydodecanoyl-CoA. (S)-3-Hydroxydodecanoyl-CoA <=> 2-trans-Dodecenoyl-CoA + H2O (R04170, EC 4.2.1.17). Catalysed by enoyl-CoA hydratase: 109038129; enoyl-CoA hydratase / long-chain 3-hydroxyacyl-CoA dehydrogenase: 109036133.
11. (S)-3-Hydroxydodecanoyl-CoA <=> 3-Oxododecanoyl-CoA. (S)-3-Hydroxydodecanoyl-CoA + NAD+ <=> 3-Oxododecanoyl-CoA + NADH + H+ (R04741, EC 1.1.1.211, 1.1.1.35). Catalysed by 3-hydroxyacyl-CoA dehydrogenase: 109035749; enoyl-CoA hydratase / long-chain 3-hydroxyacyl-CoA dehydrogenase: 109036133.
12. 3-Oxododecanoyl-CoA <=> Decanoyl-CoA + Acetyl-CoA. Decanoyl-CoA + Acetyl-CoA <=> CoA + 3-Oxododecanoyl-CoA (R04742, EC 2.3.1.16). Catalysed by acetyl-CoA acyltransferase 2: yip2; acetyl-CoA acyltransferase: Mtpbeta.
13. Decanoyl-CoA => trans-Dec-2-enoyl-CoA. Decanoyl-CoA + FAD <=> trans-Dec-2-enoyl-CoA + FADH2 (R04754, EC 1.3.3.6, 1.3.8.7). Catalysed by acyl-CoA oxidase: 109035125, 109036669, ACOX1; acyl-CoA dehydrogenase: Mcad.
14. trans-Dec-2-enoyl-CoA <=> (S)-Hydroxydecanoyl-CoA. (S)-Hydroxydecanoyl-CoA <=> trans-Dec-2-enoyl-CoA + H2O (R04744, EC 4.2.1.17). Catalysed by enoyl-CoA hydratase: 109038129; enoyl-CoA hydratase / long-chain 3-hydroxyacyl-CoA dehydrogenase: 109036133.
15. (S)-Hydroxydecanoyl-CoA <=> 3-Oxodecanoyl-CoA. (S)-Hydroxydecanoyl-CoA + NAD+ <=> 3-Oxodecanoyl-CoA + NADH + H+ (R04743, EC 1.1.1.211, 1.1.1.35). Catalysed by 3-hydroxyacyl-CoA dehydrogenase: 109035749; enoyl-CoA hydratase / long-chain 3-hydroxyacyl-CoA dehydrogenase: 109036133.
16. 3-Oxodecanoyl-CoA <=> Octanoyl-CoA + Acetyl-CoA. Octanoyl-CoA + Acetyl-CoA <=> CoA + 3-Oxodecanoyl-CoA (R03778, EC 2.3.1.16). Catalysed by acetyl-CoA acyltransferase 2: yip2; acetyl-CoA acyltransferase: Mtpbeta.
17. Octanoyl-CoA => trans-Oct-2-enoyl-CoA. Octanoyl-CoA + FAD <=> trans-Oct-2-enoyl-CoA + FADH2 (R03777, EC 1.3.3.6, 1.3.8.7). Catalysed by acyl-CoA oxidase: 109035125, 109036669, ACOX1; acyl-CoA dehydrogenase: Mcad.
18. trans-Oct-2-enoyl-CoA <=> (S)-3-Hydroxyoctanoyl-CoA. (S)-3-Hydroxyoctanoyl-CoA <=> trans-Oct-2-enoyl-CoA + H2O (R04746, EC 4.2.1.17). Catalysed by enoyl-CoA hydratase: 109038129; enoyl-CoA hydratase / long-chain 3-hydroxyacyl-CoA dehydrogenase: 109036133.
19. (S)-3-Hydroxyoctanoyl-CoA <=> 3-Oxooctanoyl-CoA. (S)-3-Hydroxyoctanoyl-CoA + NAD+ <=> 3-Oxooctanoyl-CoA + NADH + H+ (R04745, EC 1.1.1.211, 1.1.1.35). Catalysed by 3-hydroxyacyl-CoA dehydrogenase: 109035749; enoyl-CoA hydratase / long-chain 3-hydroxyacyl-CoA dehydrogenase: 109036133.
20. 3-Oxooctanoyl-CoA <=> Hexanoyl-CoA + Acetyl-CoA. Hexanoyl-CoA + Acetyl-CoA <=> CoA + 3-Oxooctanoyl-CoA (R04747, EC 2.3.1.16). Catalysed by acetyl-CoA acyltransferase 2: yip2; acetyl-CoA acyltransferase: Mtpbeta.
21. Hexanoyl-CoA => trans-Hex-2-enoyl-CoA. Hexanoyl-CoA + FAD <=> trans-Hex-2-enoyl-CoA + FADH2 (R04751, EC 1.3.3.6, 1.3.8.1, 1.3.8.5, 1.3.8.7). Catalysed by acyl-CoA oxidase: 109035125, 109036669, ACOX1; butyryl-CoA dehydrogenase: Arc42 (109039783); acyl-CoA dehydrogenase: Mcad; short-chain 2-methylacyl-CoA dehydrogenase: 109039976.
22. trans-Hex-2-enoyl-CoA <=> (S)-Hydroxyhexanoyl-CoA. (S)-Hydroxyhexanoyl-CoA <=> trans-Hex-2-enoyl-CoA + H2O (R04749, EC 4.2.1.17). Catalysed by enoyl-CoA hydratase: 109038129; enoyl-CoA hydratase / long-chain 3-hydroxyacyl-CoA dehydrogenase: 109036133.
23. (S)-Hydroxyhexanoyl-CoA <=> 3-Oxohexanoyl-CoA. (S)-Hydroxyhexanoyl-CoA + NAD+ <=> 3-Oxohexanoyl-CoA + NADH + H+ (R04748, EC 1.1.1.211, 1.1.1.35). Catalysed by 3-hydroxyacyl-CoA dehydrogenase: 109035749; enoyl-CoA hydratase / long-chain 3-hydroxyacyl-CoA dehydrogenase: 109036133.
24. 3-Oxohexanoyl-CoA <=> Butanoyl-CoA + Acetyl-CoA. Acetyl-CoA + Butanoyl-CoA <=> CoA + 3-Oxohexanoyl-CoA (R01177, EC 2.3.1.16, 2.3.1.9). Catalysed by acetyl-CoA C-acetyltransferase: 109030380, Acat1 (109031321), 109035957; acetyl-CoA acyltransferase 2: yip2; acetyl-CoA acyltransferase: Mtpbeta.
25. Butanoyl-CoA => Crotonoyl-CoA. Butanoyl-CoA + FAD <=> FADH2 + Crotonoyl-CoA (R01175, EC 1.3.3.6, 1.3.8.1, 1.3.8.7). Catalysed by acyl-CoA oxidase: 109035125, 109036669, ACOX1; butyryl-CoA dehydrogenase: Arc42; acyl-CoA dehydrogenase: Mcad; short-chain 2-methylacyl-CoA dehydrogenase: 109039976.
26. Crotonoyl-CoA <=> (S)-3-Hydroxybutanoyl-CoA. (S)-3-Hydroxybutanoyl-CoA <=> Crotonoyl-CoA + H2O (R03026, EC 4.2.1.17). Catalysed by enoyl-CoA hydratase: 109038129; enoyl-CoA hydratase / long-chain 3-hydroxyacyl-CoA dehydrogenase: 109036133.
27. (S)-3-Hydroxybutanoyl-CoA <=> Acetoacetyl-CoA. (S)-3-Hydroxybutanoyl-CoA + NAD+ <=> Acetoacetyl-CoA + NADH + H+ (R01975, EC 1.1.1.35). Catalysed by 3-hydroxyacyl-CoA dehydrogenase: 109035749.
28. Acetoacetyl-CoA <=> Acetyl-CoA. 2 Acetyl-CoA <=> CoA + Acetoacetyl-CoA (R00238, EC 2.3.1.16, 2.3.1.9). Catalysed by acetyl-CoA C-acetyltransferase: 109030380, Acat1, 109035957; acetyl-CoA acyltransferase 2: yip2; acetyl-CoA acyltransferase: Mtpbeta.

[Further reactions]
Hexadecanoic acid <=> Palmitoyl-CoA. ATP + Hexadecanoic acid + CoA <=> AMP + Palmitoyl-CoA + Diphosphate (R01280, EC 6.2.1.3). Catalysed by long-chain-fatty-acid---CoA ligase: 109030681, Acsl (109035833).
L-Palmitoylcarnitine => Palmitoyl-CoA. Palmitoyl-CoA + L-Carnitine <=> CoA + L-Palmitoylcarnitine (R01923, EC 2.3.1.21). Catalysed by carnitine O-palmitoyltransferase 1, liver isoform: whd (109040567); carnitine O-palmitoyltransferase 2: CPT2 (109035238).
Glutaryl-CoA => Crotonoyl-CoA. Glutaryl-CoA + FAD <=> FADH2 + Crotonoyl-CoA + CO2 (R02487, EC 1.3.8.6). Catalysed by glutaryl-CoA dehydrogenase: 109038799.
cis,cis-3,6-Dodecadienoyl-CoA <=> trans,cis-Lauro-2,6-dienoyl-CoA (R04756, EC 5.3.3.8). Catalysed by Delta3-Delta2-enoyl-CoA isomerase: 109033509; Delta3-Delta2-enoyl-CoA isomerase: Dci (109030107).
Primary alcohol <=> Aldehyde. Primary alcohol + NAD+ <=> Aldehyde + NADH + H+ (R00623, EC 1.1.1.1). Catalysed by S-(hydroxymethyl)glutathione dehydrogenase / alcohol dehydrogenase: Fdh (109037513).
Aldehyde <=> Fatty acid. Aldehyde + NAD+ + H2O <=> Fatty acid + NADH + H+ (R00631, EC 1.2.1.3). Catalysed by aldehyde dehydrogenase (NAD+): Aldh (109029907), 109030736; aldehyde dehydrogenase family 7 member A1: Aldh7A1 (109031859).

[Modules complete in this genome]
beta-Oxidation, acyl-CoA synthesis (M00086)
beta-Oxidation (M00087)
